UDP-alpha-D-xylose biosynthesis in Vigna angularis var. angularis

Class: Nucleotide-sugar biosynthesis. Proteins placed by automatic annotation (unreviewed entries).

Sub-pathway: UDP-alpha-D-xylose from UDP-alpha-D-glucuronate
Step 1 of 1: UDP-glucuronate decarboxylase (EC 4.1.1.35). Genes: Vigan.06G198500 (VIGAN_06198500, A0A0S3SCW6), Vigan.07G052400 (VIGAN_07052400, A0A0S3SGA3)
  UDP-alpha-D-glucuronate + H(+) = UDP-alpha-D-xylose + CO2 [RHEA:23916]

Not placed at a step:
Other members. Genes: Vigan.01G521300 (VIGAN_01521300, A0A0S3R958), Vigan.04G394000 (VIGAN_04394000, A0A0S3S0E3), Vigan.08G212400 (VIGAN_08212400, A0A0S3SRH6), Vigan.08G247300 (VIGAN_08247300, A0A0S3SSB2)
